A KEGG organism pathway
Organism: Bacteroidales bacterium CF (Prokaryotes > Bacteria > Bacteroidota > unclassified Bacteroidales)
Derived from the reference map by orthology, which does not show that the pathway is active here.

Reactions
* Phenylacetic acid => Phenylacetyl-CoA. ATP + Phenylacetic acid + CoA <=> AMP + Diphosphate + Phenylacetyl-CoA (R02539, EC 6.2.1.30). Catalysed by phenylacetate-CoA ligase: paaK (BRDCF_p1240).
* (3S)-3-Hydroxyadipyl-CoA => 3-Oxoadipyl-CoA. (3S)-3-Hydroxyadipyl-CoA + NAD+ <=> 3-Oxoadipyl-CoA + NADH + H+ (R06941, EC 1.1.1.157). Catalysed by 3-hydroxybutyryl-CoA dehydrogenase: hbd (BRDCF_p1104).
* Phenylpyruvate <=> L-Phenylalanine. L-Phenylalanine + 2-Oxoglutarate <=> Phenylpyruvate + L-Glutamate (R00694, EC 2.6.1.1, 2.6.1.9). Catalysed by aspartate aminotransferase: yugH (BRDCF_p1326); histidinol-phosphate aminotransferase: hisC (BRDCF_p2149).

The pathway described above: Phenylalanine metabolism - Bacteroidales bacterium CF
KEGG pathway bacc00360
Class: Metabolism > Amino acid metabolism
